UMP biosynthesis via salvage pathway in Peptacetobacter hiranonis DSM 13275

Class: Pyrimidine metabolism. Proteins placed by automatic annotation (unreviewed entries).

Sub-pathway: uracil from uridine (phosphorylase route)
Step 1 of 1: uridine phosphorylase (EC 2.4.2.3); pyrimidine-nucleoside phosphorylase (EC 2.4.2.2). Genes: udp (CLOHIR_01685, B6G0M9)
  uridine + phosphate = alpha-D-ribose 1-phosphate + uracil [RHEA:24388]

Sub-pathway: UMP from uracil
Step 1 of 1: uracil phosphoribosyltransferase (EC 2.4.2.9). Genes: upp (CLOHIR_00555, B6FXF6)
  UMP + diphosphate = 5-phospho-alpha-D-ribose 1-diphosphate + uracil [RHEA:13017]
